A KEGG organism pathway
Organism: Desulfococcus multivorans (Prokaryotes > Bacteria > Thermodesulfobacteriota > Desulfococcus)
Projected from a reference pathway through KEGG orthologs, so not all of it need apply to this organism.

[Reaction sequence 1]
1. D-Glucose 1-phosphate => dTDP-glucose. dTTP + D-Glucose 1-phosphate <=> Diphosphate + dTDP-glucose (R02328, EC 2.7.7.24). Catalysed by glucose-1-phosphate thymidylyltransferase: Dmul_32690, rmlA (Dmul_07470).
2. dTDP-glucose => dTDP-4-oxo-6-deoxy-D-glucose. dTDP-glucose <=> dTDP-4-oxo-6-deoxy-D-glucose + H2O (R06513, EC 4.2.1.46). Catalysed by dTDP-glucose 4,6-dehydratase: rmlB (Dmul_07490).
3. dTDP-4-oxo-6-deoxy-D-glucose <=> dTDP-4-dehydro-beta-L-rhamnose (R06514, EC 5.1.3.13). Catalysed by dTDP-4-dehydrorhamnose 3,5-epimerase: Dmul_32700, rmlC (Dmul_07460).
4. dTDP-4-dehydro-beta-L-rhamnose => dTDP-L-rhamnose. dTDP-L-rhamnose + NADP+ <=> dTDP-4-dehydro-beta-L-rhamnose + NADPH + H+ (R02777, EC 1.1.1.133). Catalysed by dTDP-4-dehydrorhamnose reductase: rmlD (Dmul_07480).

[Further reactions]
- D-Glucose 1-phosphate <=> D-Glucose 6-phosphate (R08639, EC 5.4.2.2). Catalysed by phosphoglucomutase: pgm (Dmul_19130); phosphomannomutase / phosphoglucomutase: algC (Dmul_39060).
- 1D-myo-Inositol 3-phosphate => myo-Inositol. 1D-myo-Inositol 3-phosphate + H2O <=> myo-Inositol + Orthophosphate (R01187, EC 3.1.3.25). Catalysed by myo-inositol-1(or 4)-monophosphatase: suhB (Dmul_11030).
- D-Glucose => D-Glucose 6-phosphate. ATP + D-Glucose <=> ADP + D-Glucose 6-phosphate (R00299, EC 2.7.1.2). Catalysed by glucokinase: glk (Dmul_14010).

The pathway described above: Streptomycin biosynthesis - Desulfococcus multivorans
KEGG pathway dml00521
Class: Metabolism > Biosynthesis of other secondary metabolites

[Modules complete in this genome]
- dTDP-L-Rha biosynthesis, Glc-1P => dTDP-L-Rha (M00793)
